Polyprenyl Metabolism in Nitrospina gracilis 3 211
Subsystem of EMBL GEMs Nitrospina gracilis 3 211, a genome-scale metabolic model of Nitrospina gracilis 3 211. It holds 3 reactions and 2 genes.
The model file names no subsystems; reactions are grouped by the subsystem or pathway that their identifiers have in BiGG, VMH, KEGG or MetaCyc, so a group may be only a fragment of its pathway.

1. Decaprenyl synthase, EC 2.5.1.91
   Farnesyl diphosphate + 7 Isopentenyl diphosphate => 7 Diphosphate + All trans Decaprenyl diphosphate  (cytosol)
   Genes: WP_042250497.1

2. Undecaprenyl-diphosphate synthase
   Isopentenyl diphosphate + All trans Decaprenyl diphosphate => Diphosphate + Undecaprenyl diphosphate  (cytosol)
   Genes: WP_042250497.1

3. 2C-methyl-D-erythritol 2,4 cyclodiphosphate dehydratase
   2-C-methyl-D-erythritol 2,4-cyclodiphosphate + H+ => 1-hydroxy-2-methyl-2-(E)-butenyl 4-diphosphate + H2O  (cytosol)
   Genes: WP_005010040.1

Genes: WP_042250497.1, WP_005010040.1